RNA biosynthesis > transcriptional regulation > Homeobox  transcription factor superfamily > transcription factor (PHD)
Oryza brachyantha, MapMan bin assignment (PLAZA 5.0)

Identifier: 15.5.3.8
Parent bin: RNA biosynthesis > transcriptional regulation > Homeobox  transcription factor superfamily

Genes assigned to this bin (2):
- LOC102708562 (homeobox protein HAZ1)
- LOC102710177 (pathogenesis-related homeodomain protein)
